Glycerophospholipid metabolism in Eikenella halliae

Class: Membrane lipid metabolism. Proteins placed by automatic annotation (unreviewed entries).

Member: glycerol-3-phosphate dehydrogenase [NAD(P)(+)] (EC 1.1.1.94); glycerol-3-phosphate dehydrogenase (NAD(+)) (EC 1.1.1.8). Genes: gpsA (A7Q00_07680, A0A1B6VYU9)
  sn-glycerol 3-phosphate + NAD(+) = dihydroxyacetone phosphate + NADH + H(+) [RHEA:11092]
  sn-glycerol 3-phosphate + NADP(+) = dihydroxyacetone phosphate + NADPH + H(+) [RHEA:11096]
